# Solute transport > carrier-mediated transport > MPC pyruvate carrier complex > component MPC2

Organism: Panicum hallii
Source: MapMan bin assignment (PLAZA 5.0)

Genes assigned to this bin (2):
- Pahal.2G405800
- Pahal.6G071400

Identifier: 24.2.22.2
Parent bin: Solute transport > carrier-mediated transport > MPC pyruvate carrier complex
